Pathway: Ribosome biogenesis in eukaryotes - Pseudomonas taetrolens
KEGG pathway ptae03008
Organism: Pseudomonas taetrolens (Prokaryotes > Bacteria > other Gammaproteobacteria > Pseudomonas)
Genes are placed on KEGG's reference pathway by orthology. The organism may not use every step.
Class: Genetic Information Processing > Translation

Genes:
- rnc (NCTC10697_03539): ribonuclease III [K03685; EC 3.1.26.3]
- orn (NCTC10697_04080): Oligoribonuclease [K13288; EC 3.1.-.-]
- NCTC10697_03942: RIO1 family serine kinase [K07178; EC 2.7.11.1]
